A KEGG organism pathway
Organism: Nymphalis io (European peacock) (Eukaryotes > Animals > Insects > Lepidoptera)
Projected from a reference pathway through KEGG orthologs, so not all of it need apply to this organism.
Only part of this genome's gene assignments is listed here.

Reaction sequence 1:
1. L-Methionine => S-Adenosyl-L-methionine. Orthophosphate + Diphosphate + S-Adenosyl-L-methionine <=> ATP + L-Methionine + H2O (R00177, EC 2.5.1.6). Catalysed by S-adenosylmethionine synthetase: Sam-S (126768974).
2. S-Adenosyl-L-methionine => S-Adenosyl-L-homocysteine. S-Adenosyl-L-methionine + DNA cytosine <=> S-Adenosyl-L-homocysteine + 5-Methylcytosine in DNA (R04858, EC 2.1.1.37). Catalysed by DNA (cytosine-5)-methyltransferase 1: Dnmt1 (126773683).
3. S-Adenosyl-L-homocysteine => L-Homocysteine. S-Adenosyl-L-homocysteine + H2O <=> Adenosine + L-Homocysteine (R00192, EC 3.13.2.1). Catalysed by adenosylhomocysteinase: AhcyL1 (126779283), Ahcy (126780913).
4. L-Serine + L-Homocysteine => L-Cystathionine. L-Serine + L-Homocysteine <=> L-Cystathionine + H2O (R01290, EC 4.2.1.22). Catalysed by cystathionine beta-synthase: 126776165.

Reaction sequence 2 (genes listed for only part of it):
1. L-Methionine => S-Adenosyl-L-methionine. Reaction R00177 (Sam-S), as in step 1 of reaction sequence 1.
2. S-Adenosyl-L-methionine => S-Adenosylmethioninamine. S-Adenosyl-L-methionine + H+ <=> S-Adenosylmethioninamine + CO2 (R00178, EC 4.1.1.50). Catalysed by S-adenosylmethionine decarboxylase: SamDC (126771631).
3. S-Adenosylmethioninamine => 5'-Methylthioadenosine. S-Adenosylmethioninamine + Putrescine <=> 5'-Methylthioadenosine + Spermidine (R01920, EC 2.5.1.16). Catalysed by spermidine synthase: SpdS (126771342).
4. 5'-Methylthioadenosine => 5-Methylthio-D-ribose. Reaction R01401.
5. 5-Methylthio-D-ribose => S-Methyl-5-thio-D-ribose 1-phosphate. Reaction R04143.
- Alternative to steps 4-5: 5'-Methylthioadenosine => S-Methyl-5-thio-D-ribose 1-phosphate. 5'-Methylthioadenosine + Orthophosphate <=> Adenine + S-Methyl-5-thio-D-ribose 1-phosphate (R01402, EC 2.4.2.28). Catalysed by 5'-methylthioadenosine phosphorylase: Mtap (126777729).
6. S-Methyl-5-thio-D-ribose 1-phosphate <=> S-Methyl-5-thio-D-ribulose 1-phosphate (R04420, EC 5.3.1.23). Catalysed by methylthioribose-1-phosphate isomerase: 126769287.
7. S-Methyl-5-thio-D-ribulose 1-phosphate => 2,3-Diketo-5-methylthiopentyl-1-phosphate. S-Methyl-5-thio-D-ribulose 1-phosphate <=> 2,3-Diketo-5-methylthiopentyl-1-phosphate + H2O (R07392, EC 4.2.1.109). Catalysed by methylthioribulose-1-phosphate dehydratase: 126772410.
8. 2,3-Diketo-5-methylthiopentyl-1-phosphate => 2-Hydroxy-3-keto-5-methylthiopentenyl-1-phosphate. Reaction R07393.
9. 2-Hydroxy-3-keto-5-methylthiopentenyl-1-phosphate => 1,2-Dihydroxy-5-(methylthio)pent-1-en-3-one. Reaction R07394.
10. 1,2-Dihydroxy-5-(methylthio)pent-1-en-3-one => 4-Methylthio-2-oxobutanoic acid. 1,2-Dihydroxy-5-(methylthio)pent-1-en-3-one + Oxygen <=> 4-Methylthio-2-oxobutanoic acid + Formate (R07364, EC 1.13.11.54). Catalysed by 1,2-dihydroxy-3-keto-5-methylthiopentene dioxygenase: Adi1 (126770547).
11. 4-Methylthio-2-oxobutanoic acid => L-Methionine. 4-Methylthio-2-oxobutanoic acid + L-Glutamate <=> L-Methionine + 2-Oxoglutarate (R07396, EC 2.6.1.5). Catalysed by tyrosine aminotransferase: Tat (126780710).

Further reactions:
- L-Cystathionine => L-Homocysteine. L-Cystathionine + H2O <=> L-Homocysteine + Ammonia + Pyruvate (R01286, EC 4.4.1.13). Catalysed by kynurenine---oxoglutarate transaminase / cysteine-S-conjugate beta-lyase / glutamine---phenylpyruvate transaminase: Kyat (126777341).
- L-Cystathionine <=> L-Cysteine. L-Cystathionine + H2O <=> L-Cysteine + Ammonia + 2-Oxobutanoate (R01001, EC 4.4.1.1). Catalysed by cystathionine gamma-lyase: Cth (126781868).
- O-Acetyl-L-serine + Hydrogen sulfide => L-Cysteine. O-Acetyl-L-serine + Hydrogen sulfide <=> L-Cysteine + Acetate (R00897, EC 2.5.1.47). Catalysed by cysteine synthase: 126774416.
- S-Adenosyl-L-methionine => S-Adenosyl-L-homocysteine. S-Adenosyl-L-methionine + Glycine <=> S-Adenosyl-L-homocysteine + Sarcosine (R00367, EC 2.1.1.20). Catalysed by glycine N-methyltransferase: 126768155.
- S-Adenosylmethioninamine => 5'-Methylthioadenosine. S-Adenosylmethioninamine + Spermidine <=> 5'-Methylthioadenosine + Spermine (R02869, EC 2.5.1.22). Catalysed by spermine synthase: Sms (126768683).
- 1,2-Dihydroxy-5-(methylthio)pent-1-en-3-one => 3-(Methylthio)propanoate. 1,2-Dihydroxy-5-(methylthio)pent-1-en-3-one + Oxygen <=> 3-(Methylthio)propanoate + Formate + CO (R07363, EC 1.13.11.53). Catalysed by 1,2-dihydroxy-3-keto-5-methylthiopentene dioxygenase: Adi1.
- L-Homocysteine => L-Methionine. S-Methyl-L-methionine + L-Homocysteine <=> 2 L-Methionine (R11063, EC 2.1.1.10). Catalysed by homocysteine S-methyltransferase: 126780975.
- 2-Oxobutanoate <=> (S)-2-Aminobutanoate. (S)-2-Aminobutanoate + 2-Oxoglutarate <=> 2-Oxobutanoate + L-Glutamate (R10991, EC 2.6.1.42). Catalysed by branched-chain amino acid aminotransferase: Bcat (126781625).
- (S)-2-Aminobutanoate => gamma-L-Glutamyl-L-2-aminobutyrate. ATP + L-Glutamate + (S)-2-Aminobutanoate <=> ADP + Orthophosphate + gamma-L-Glutamyl-L-2-aminobutyrate (R10993, EC 6.3.2.2). Catalysed by glutamate---cysteine ligase catalytic subunit: Gclc (126773128); glutamate---cysteine ligase regulatory subunit: Gclm (126777244).
- gamma-L-Glutamyl-L-2-aminobutyrate => Ophthalmate. ATP + gamma-L-Glutamyl-L-2-aminobutyrate + Glycine <=> ADP + Orthophosphate + Ophthalmate (R10994, EC 6.3.2.3). Catalysed by glutathione synthase: 126777363.
- 2-Oxobutanoate <=> (S)-2-Aminobutanoate. L-Alanine + 2-Oxobutanoate <=> Pyruvate + (S)-2-Aminobutanoate (R10992, EC 2.6.1.44). Catalysed by alanine-glyoxylate transaminase / (R)-3-amino-2-methylpropionate-pyruvate transaminase: 126774359.
- L-Cysteine <=> Pyruvate. L-Cysteine + H2O <=> Hydrogen sulfide + Pyruvate + Ammonia (R00782, EC 4.4.1.1, 4.4.1.13). Catalysed by kynurenine---oxoglutarate transaminase / cysteine-S-conjugate beta-lyase / glutamine---phenylpyruvate transaminase: Kyat; cystathionine gamma-lyase: Cth.
- L-Cysteine => 3-Sulfino-L-alanine. L-Cysteine + Oxygen <=> 3-Sulfino-L-alanine (R00893, EC 1.13.11.20). Catalysed by cysteine dioxygenase: 126779299.
- 3-Sulfino-L-alanine => 3-Sulfinylpyruvate. 3-Sulfino-L-alanine + 2-Oxoglutarate <=> 3-Sulfinylpyruvate + L-Glutamate (R02619, EC 2.6.1.1). Catalysed by aspartate aminotransferase, cytoplasmic: Got1 (126773388); aspartate aminotransferase, mitochondrial: Got2 (126780715).
- Mercaptopyruvate => 3-Mercaptolactate. 3-Mercaptolactate + NAD+ <=> Mercaptopyruvate + NADH + H+ (R03104, EC 1.1.1.27). Catalysed by L-lactate dehydrogenase: Ldh (126780210).
- L-Cysteine <=> Mercaptopyruvate. L-Cysteine + 2-Oxoglutarate <=> Mercaptopyruvate + Glutamate (R00896, EC 2.6.1.1). Catalysed by aspartate aminotransferase, cytoplasmic: Got1; aspartate aminotransferase, mitochondrial: Got2.
- L-Cysteate <=> 3-Sulfopyruvate. L-Cysteate + 2-Oxoglutarate <=> 3-Sulfopyruvate + L-Glutamate (R02433, EC 2.6.1.1). Catalysed by aspartate aminotransferase, cytoplasmic: Got1; aspartate aminotransferase, mitochondrial: Got2.
- L-Cystine => Thiocysteine. L-Cystine + H2O <=> Pyruvate + Ammonia + Thiocysteine (R02408, EC 4.4.1.1, 4.4.1.13). Catalysed by kynurenine---oxoglutarate transaminase / cysteine-S-conjugate beta-lyase / glutamine---phenylpyruvate transaminase: Kyat; cystathionine gamma-lyase: Cth.
- O-Phospho-L-serine <=> 3-Phosphonooxypyruvate. O-Phospho-L-serine + 2-Oxoglutarate <=> 3-Phosphonooxypyruvate + L-Glutamate (R04173, EC 2.6.1.52). Catalysed by phosphoserine aminotransferase: Psat1 (126768985).
- 3-Phosphonooxypyruvate <=> 3-Phospho-D-glycerate. 3-Phospho-D-glycerate + NAD+ <=> 3-Phosphonooxypyruvate + NADH + H+ (R01513, EC 1.1.1.95). Catalysed by D-3-phosphoglycerate dehydrogenase / 2-oxoglutarate reductase: 126780271.
- O-Phospho-L-serine => L-Cysteine. O-Phospho-L-serine + Hydrogen sulfide <=> L-Cysteine + Orthophosphate (R07274, EC 2.5.1.47). Catalysed by cysteine synthase: 126774416.
- (2R)-3-Sulfolactate <=> 3-Sulfopyruvate. (2R)-3-Sulfolactate + NAD+ <=> 3-Sulfopyruvate + NADH + H+ (R07136, EC 1.1.1.37). Catalysed by malate dehydrogenase: Mdh1 (126771333); malate dehydrogenase: 126773822, Mdh2 (126775723).

The pathway described above: Cysteine and methionine metabolism - Nymphalis io (European peacock)
KEGG pathway niq00270
Class: Metabolism > Amino acid metabolism

Modules complete in this genome:
- Methionine degradation (M00035)
- Cysteine biosynthesis, homocysteine + serine => cysteine (M00338)
